L-methionine biosynthesis via salvage pathway in Crocodylus porosus

Class: Amino-acid biosynthesis. Proteins placed by automatic annotation (unreviewed entries).

Sub-pathway: S-methyl-5-thio-alpha-D-ribose 1-phosphate from S-methyl-5'-thioadenosine (phosphorylase route)
Step 1 of 1: S-methyl-5'-thioadenosine phosphorylase (EC 2.4.2.28). Genes: MTAP (A0A7M4G1A4)
  S-methyl-5'-thioadenosine + phosphate = 5-(methylsulfanyl)-alpha-D-ribose 1-phosphate + adenine [RHEA:11852]

Sub-pathway: L-methionine from S-methyl-5-thio-alpha-D-ribose 1-phosphate
Step 3 of 6: acireductone synthase (EC 3.1.3.77). Genes: ENOPH1 (A0A7M4F9H8)
  5-methylsulfanyl-2,3-dioxopentyl phosphate + H2O = 1,2-dihydroxy-5-(methylsulfanyl)pent-1-en-3-one + phosphate [RHEA:21700]
Step 5 of 6: acireductone dioxygenase (Ni(2+)-requiring) (EC 1.13.11.53); acireductone dioxygenase (Fe(2+)-requiring) (EC 1.13.11.54). Genes: ADI1 (A0A7M4EPE4)
  1,2-dihydroxy-5-(methylsulfanyl)pent-1-en-3-one + O2 = 3-(methylsulfanyl)propanoate + CO + formate + 2 H(+) [RHEA:14161]
  1,2-dihydroxy-5-(methylsulfanyl)pent-1-en-3-one + O2 = 4-methylsulfanyl-2-oxobutanoate + formate + 2 H(+) [RHEA:24504]
